Photosynthesis > photophosphorylation > photosystem II > assembly > HCF244-OHP assembly factor complex > component OHP2
Lupinus albus, MapMan bin assignment (PLAZA 5.0)

Identifier: 1.1.1.3.7.3
Parent bin: Photosynthesis > photophosphorylation > photosystem II > assembly > HCF244-OHP assembly factor complex

Genes assigned to this bin (2):
- Lalb_Chr03g0035541
- Lalb_Chr19g0130091
